# Glycerophospholipid metabolism - Methanobacterium congolense
KEGG pathway mcub00564
Organism: Methanobacterium congolense (Prokaryotes > Archaea > Methanobacteriota > Methanobacterium)
Projected from a reference pathway through KEGG orthologs, so not all of it need apply to this organism.
Class: Metabolism > Lipid metabolism

[Reactions]
  Phosphatidylserine => Phosphatidylethanolamine. Phosphatidylserine <=> Phosphatidylethanolamine + CO2 (R02055, EC 4.1.1.65). Catalysed by phosphatidylserine decarboxylase: asd_1 (MCBB_0223).
  Glycerone phosphate => sn-Glycerol 1-phosphate. sn-Glycerol 1-phosphate + NAD+ <=> Glycerone phosphate + NADH + H+ (R05679, EC 1.1.1.261). Catalysed by glycerol-1-phosphate dehydrogenase [NAD(P)+]: egsA (MCBB_1176).
  sn-Glycerol 1-phosphate => 3-(O-Geranylgeranyl)-sn-glycerol 1-phosphate. Geranylgeranyl diphosphate + sn-Glycerol 1-phosphate <=> Diphosphate + 3-(O-Geranylgeranyl)-sn-glycerol 1-phosphate (R04158, EC 2.5.1.41). Catalysed by phosphoglycerol geranylgeranyltransferase: MCBB_0391.
  3-(O-Geranylgeranyl)-sn-glycerol 1-phosphate => 2,3-Bis-(O-geranylgeranyl)-sn-glycerol 1-phosphate. Geranylgeranyl diphosphate + 3-(O-Geranylgeranyl)-sn-glycerol 1-phosphate <=> Diphosphate + 2,3-Bis-(O-geranylgeranyl)-sn-glycerol 1-phosphate (R04520, EC 2.5.1.42). Catalysed by geranylgeranylglycerol-phosphate geranylgeranyltransferase: MCBB_1754.
  2,3-Bis-(O-geranylgeranyl)-sn-glycerol 1-phosphate => CDP-2,3-bis-(O-geranylgeranyl)-sn-glycerol. CTP + 2,3-Bis-(O-geranylgeranyl)-sn-glycerol 1-phosphate <=> Diphosphate + CDP-2,3-bis-(O-geranylgeranyl)-sn-glycerol (R08966, EC 2.7.7.67). Catalysed by CDP-2,3-bis-(O-geranylgeranyl)-sn-glycerol synthase: carS (MCBB_0704).
  CDP-2,3-bis-(O-geranylgeranyl)-sn-glycerol => 2,3-Bis-(O-geranylgeranyl)-sn-glycero-1-phospho-L-serine. CDP-2,3-bis-(O-geranylgeranyl)-sn-glycerol + L-Serine <=> CMP + 2,3-Bis-(O-geranylgeranyl)-sn-glycero-1-phospho-L-serine (R10255, EC 2.7.8.38). Catalysed by archaetidylserine synthase: MCBB_0224.
  2,3-Bis-(O-geranylgeranyl)-sn-glycerol 1-phosphate => 2,3-Bis-(O-phytanyl)-sn-glycerol 1-phosphate. 2,3-Bis-(O-phytanyl)-sn-glycerol 1-phosphate + 8 NAD+ <=> 2,3-Bis-(O-geranylgeranyl)-sn-glycerol 1-phosphate + 8 NADH + 8 H+ (R10325, EC 1.3.1.101). Catalysed by digeranylgeranylglycerophospholipid reductase: MCBB_0308, MCBB_0619, MCBB_1812.
  2,3-Bis-(O-geranylgeranyl)-sn-glycerol 1-phosphate => 2,3-Bis-(O-phytanyl)-sn-glycerol 1-phosphate. 2,3-Bis-(O-phytanyl)-sn-glycerol 1-phosphate + 8 NADP+ <=> 2,3-Bis-(O-geranylgeranyl)-sn-glycerol 1-phosphate + 8 NADPH + 8 H+ (R10326, EC 1.3.1.101). Catalysed by digeranylgeranylglycerophospholipid reductase: MCBB_0308, MCBB_0619, MCBB_1812.
  2,3-Bis-(O-geranylgeranyl)-sn-glycerol 1-phosphate => 2,3-Bis-(O-phytanyl)-sn-glycerol 1-phosphate. 2,3-Bis-(O-phytanyl)-sn-glycerol 1-phosphate + Acceptor <=> 2,3-Bis-(O-geranylgeranyl)-sn-glycerol 1-phosphate + Reduced acceptor (R10331, EC 1.3.7.11). Catalysed by digeranylgeranylglycerophospholipid reductase: MCBB_0308, MCBB_0619, MCBB_1812.
  Glycerone phosphate => sn-Glycerol 1-phosphate. sn-Glycerol 1-phosphate + NADP+ <=> Glycerone phosphate + NADPH + H+ (R05680, EC 1.1.1.261). Catalysed by glycerol-1-phosphate dehydrogenase [NAD(P)+]: egsA.
